EMBL GEMs Legionella norrlandica LEGN: Cofactor and Prosthetic Group Biosynthesis
Organism: Legionella norrlandica LEGN
99 reactions and 74 genes.
The model file names no subsystems; reactions are grouped by the subsystem or pathway that their identifiers have in BiGG, VMH, KEGG or MetaCyc, so a group may be only a fragment of its pathway.

1. 4-aminobenzoate synthase (ADCL), EC 4.1.3.38
   4-amino-4-deoxychorismate → 4-Aminobenzoate + H+ + Pyruvate  (cytosol)
   Genes: WP_035887718.1 or WP_035889437.1

2. Dihydropteroate synthase (DHPS2), EC 2.5.1.15
   4-Aminobenzoate + 6-hydroxymethyl-dihydropterin pyrophosphate → Dihydropteroate + Diphosphate  (cytosol)
   Genes: WP_035886662.1

3. Dihydrofolate synthase (DHFS), EC 6.3.2.17
   ATP + Dihydropteroate + L-Glutamate → ADP + 7,8-Dihydrofolate + H+ + Phosphate  (cytosol)
   Genes: WP_081964876.1

4. Dihydrofolate reductase (DHFR), EC 1.5.1.3
   7,8-Dihydrofolate + H+ + NADPH ⇌ NADP+ + 5,6,7,8-Tetrahydrofolate  (cytosol)
   Genes: WP_035889893.1

5. 1-deoxy-D-xylulose 5-phosphate synthase (DXPS), EC 2.2.1.7
   Glyceraldehyde 3-phosphate + H+ + Pyruvate → CO2 + 1-deoxy-D-xylulose 5-phosphate  (cytosol)

6. Pyridoxine 5'-phosphate synthase (PDX5PS)
   1-deoxy-D-xylulose 5-phosphate + NAD+ + O-Phospho-4-hydroxy-L-threonine → CO2 + H+ + 2 H2O + NADH + Pyridoxine 5'-phosphate + Phosphate  (cytosol)
   Genes: WP_035887124.1 and WP_035889891.1

7. Pyridoxine 5'-phosphate oxidase (PDX5POi), EC 1.4.3.5
   O2 + Pyridoxine 5'-phosphate → Hydrogen peroxide + Pyridoxal 5'-phosphate  (cytosol)
   Genes: WP_035889306.1 or WP_035891221.1

8. D-alanine transaminase (ALATA_D2)
   D-Alanine + Pyridoxal 5'-phosphate → Pyridoxamine 5'-phosphate + Pyruvate  (cytosol)
   Genes: WP_035888863.1

9. Pyridoxamine 5'-phosphate oxidase (PYAM5PO), EC 1.4.3.5
   H2O + O2 + Pyridoxamine 5'-phosphate → Hydrogen peroxide + Ammonium + Pyridoxal 5'-phosphate  (cytosol)
   Genes: WP_035889306.1 or WP_035891221.1

10. Alanine transaminase (ALATA_L2)
   L-Alanine + Pyridoxal 5'-phosphate → Pyridoxamine 5'-phosphate + Pyruvate  (cytosol)
   Genes: WP_035888863.1

11. Thiazole phosphate synthesis (THZPSN)
   ATP + L-Cysteine + 1-deoxy-D-xylulose 5-phosphate + L-Tyrosine → 4-Methyl-5-(2-phosphoethyl)-thiazole + L-Alanine + AMP + CO2 + H+ + H2O + Diphosphate + 4-Hydroxy-benzyl alcohol  (cytosol)
   Genes: WP_035887833.1 or WP_035888869.1

12. Thiamine-phosphate diphosphorylase (TMPPP), EC 2.5.1.3
   2-Methyl-4-amino-5-hydroxymethylpyrimidine diphosphate + 4-Methyl-5-(2-phosphoethyl)-thiazole + H+ → Diphosphate + Thiamin monophosphate  (cytosol)
   Genes: WP_035887836.1 or WP_035890632.1

13. Thiamine-phosphate kinase (TMPK), EC 2.7.4.16
   ATP + Thiamin monophosphate → ADP + Thiamine diphosphate  (cytosol)
   Genes: WP_035888869.1

14. Aspartate 1-decarboxylase (ASP1DC), EC 4.1.1.15
   L-Aspartate + H+ → Beta-Alanine + CO2  (cytosol)
   Genes: WP_035887360.1

15. Pantothenate synthase (PANTS), EC 6.3.2.1
   Beta-Alanine + ATP + (R)-Pantoate → AMP + H+ + (R)-Pantothenate + Diphosphate  (cytosol)
   Genes: WP_035890750.1

16. Pantothenate kinase (PNTK), EC 2.7.1.33
   ATP + (R)-Pantothenate → D-4'-Phosphopantothenate + ADP + H+  (cytosol)
   Genes: WP_035887080.1 or WP_052117604.1

17. Phosphopantothenate-cysteine ligase (PPNCL2), EC 6.3.2.5
   D-4'-Phosphopantothenate + CTP + L-Cysteine → N-((R)-4-Phosphopantothenoyl)-L-cysteine + CMP + H+ + Diphosphate  (cytosol)
   Genes: WP_035889068.1

18. Phosphopantothenoylcysteine decarboxylase (PPCDC), EC 4.1.1.36
   N-((R)-4-Phosphopantothenoyl)-L-cysteine + H+ → CO2 + Pantetheine 4'-phosphate  (cytosol)
   Genes: WP_035889068.1

19. Pantetheine-phosphate adenylyltransferase (PTPATi), EC 2.7.7.3
   ATP + H+ + Pantetheine 4'-phosphate → Dephospho-CoA + Diphosphate  (cytosol)
   Genes: WP_035891477.1

20. Dephospho-CoA kinase (DPCOAK), EC 2.7.1.24
   ATP + Dephospho-CoA → ADP + CoA + H+  (cytosol)
   Genes: WP_035886172.1

21. L-aspartate oxidase (ASPO6), EC 1.4.3.16
   L-Aspartate + O2 → H+ + Hydrogen peroxide + Iminoaspartate  (cytosol)

22. Quinolinate synthase (QULNS), EC 2.5.1.72
   Dihydroxyacetone phosphate + Iminoaspartate → 2 H2O + Phosphate + Quinolinate  (cytosol)
   Genes: WP_035890386.1

23. Nicotinate-nucleotide diphosphorylase (carboxylating) (NNDPR), EC 2.4.2.19
   2 H+ + 5-Phospho-alpha-D-ribose 1-diphosphate + Quinolinate → CO2 + Nicotinate D-ribonucleotide + Diphosphate  (cytosol)
   Genes: WP_035890367.1

24. Biotin synthase (ala-L producing) (BTS2)
   L-Cysteine + Dethiobiotin → L-Alanine + Biotin + 2 H+  (cytosol)
   Genes: WP_035886157.1

25. Biotin synthase (BTS3r), EC 2.8.1.6
   Dethiobiotin + 2 Sulfur ⇌ Biotin + Hydrogen sulfide  (cytosol)

26. Biotin synthase (BTS4), EC 2.8.1.6
   S-Adenosyl-L-methionine + Dethiobiotin + Sulfur → Biotin + 5'-Deoxyadenosine + H+ + L-Methionine  (cytosol)
   Genes: WP_035886157.1

27. 5'-deoxyadenosine nuclosidase (5DOAN)
   5'-Deoxyadenosine + H2O → 5'-deoxyribose + Adenine  (cytosol)

28. 3,4-Dihydroxy-2-butanone-4-phosphate synthase (DB4PS), EC 4.1.99.12
   D-Ribulose 5-phosphate → 3,4-dihydroxy-2-butanone 4-phosphate + Formate + H+  (cytosol)
   Genes: WP_035887575.1

29. Riboflavin synthase (RBFSa), EC 2.5.1.78
   4-(1-D-Ribitylamino)-5-aminouracil + 3,4-dihydroxy-2-butanone 4-phosphate → 6,7-Dimethyl-8-(1-D-ribityl)lumazine + 2 H2O + Phosphate  (cytosol)

30. Riboflavin synthase (RBFSb), EC 2.5.1.9
   2 6,7-Dimethyl-8-(1-D-ribityl)lumazine → 4-(1-D-Ribitylamino)-5-aminouracil + Riboflavin  (cytosol)

31. Riboflavin kinase (RBFK), EC 2.7.1.26
   ATP + Riboflavin → ADP + FMN + H+  (cytosol)
   Genes: WP_035887118.1

32. FMN adenylyltransferase (FMNAT), EC 2.7.7.2
   ATP + FMN + H+ → FAD + Diphosphate  (cytosol)
   Genes: WP_035887118.1

33. FMN reductase (FMNRx), EC 1.5.1.42
   FMN + H+ + NADH → Reduced FMN + NAD+  (cytosol)
   Genes: WP_035887350.1

34. 2,3-dihydroxybenzoylserine hydrolase (DHBSH)
   2,3-dihydroxybenzoylserine + H2O → 2,3-Dihydroxybenzoate + L-Serine  (cytosol)

35. 2,3-dihydroxybenzoate adenylate synthase (DHBS), EC 2.7.7.58
   2,3-Dihydroxybenzoate + ATP + H+ → (2,3-Dihydroxybenzoyl)adenylate + Diphosphate  (cytosol)

36. Enterochelin synthase (ENTCS_1)
   3 (2,3-Dihydroxybenzoyl)adenylate + 3 L-seryl-AMP → 6 AMP + Enterochelin + 6 H+  (cytosol)

37. (L-seryl)adenylate synthase (SERASr)
   ATP + H+ + L-Serine ⇌ Diphosphate + L-seryl-AMP  (cytosol)
   Genes: WP_035891083.1

38. 1,4-dihydroxy-2-napthoyl-CoA synthase (DHNCOAS)
   H+ + O-Succinylbenzoyl-CoA → 1,4-dihydroxy-2-napthoyl-CoA + H2O  (cytosol)

39. 1,4-dihydroxy-2-napthoyl-CoA thioesterase (DHNCOAT)
   1,4-dihydroxy-2-napthoyl-CoA + H2O → CoA + 1,4-Dihydroxy-2-naphthoate + H+  (cytosol)
   Genes: WP_035887847.1

40. 1,4-dihydroxy-2-naphthoate octaprenyltransferase (DHNAOT)
   1,4-Dihydroxy-2-naphthoate + All-trans-Octaprenyl diphosphate → 2-Demethylmenaquinone 8 + CO2 + H+ + Diphosphate  (cytosol)

41. S-adenosylmethione:2-demethylmenaquinone methyltransferase (AMMQT8_2)
   2-Demethylmenaquinone 8 + S-Adenosyl-L-methionine → S-Adenosyl-L-homocysteine + H+ + Menaquinone 8  (cytosol)
   Genes: WP_035887410.1

42. 1,4-dihydroxy-2-naphthoate octaprenyltransferase (DHNAOT4), EC 2.5.1.74
   1,4-Dihydroxy-2-naphthoate + H+ + All-trans-Octaprenyl diphosphate → 2-Demethylmenaquinol 8 + CO2 + Diphosphate  (cytosol)

43. S-adenosylmethione:2-demthylmenaquinole methyltransferase (menaquinone 8) (AMMQLT8), EC 2.1.1.163
   2-Demethylmenaquinol 8 + S-Adenosyl-L-methionine → S-Adenosyl-L-homocysteine + H+ + Menaquinol 8  (cytosol)
   Genes: WP_035887410.1

44. Erythrose 4-phosphate dehydrogenase (E4PD), EC 1.2.1.72
   D-Erythrose 4-phosphate + H2O + NAD+ ⇌ 4-Phospho-D-erythronate + 2 H+ + NADH  (cytosol)

45. Erythronate 4-phosphate (4per) dehydrogenase (PERD), EC 1.1.1.290
   4-Phospho-D-erythronate + NAD+ ⇌ H+ + NADH + 2-Oxo-3-hydroxy-4-phosphobutanoate  (cytosol)
   Genes: WP_035887092.1

46. O-Phospho-4-hydroxy-L-threonine:2-oxoglutarate aminotransferase (OHPBAT), EC 2.6.1.52
   L-Glutamate + 2-Oxo-3-hydroxy-4-phosphobutanoate ⇌ 2-Oxoglutarate + O-Phospho-4-hydroxy-L-threonine  (cytosol)
   Genes: WP_035886340.1

47. FAD reductase (FADRx), EC 1.5.1.45
   FAD + H+ + NADH → FADH2 + NAD+  (cytosol)
   Genes: WP_035887350.1

48. Fe(III) reduction (FE3Ri)
   FADH2 + 2 Fe3+ → FAD + 2 Fe2+ + 2 H+  (cytosol)
   Genes: WP_035887350.1

49. Ferrochelatase (FCLT), EC 4.99.1.1
   Fe2+ + Protoporphyrin → 2 H+ + Protoheme  (cytosol)
   Genes: WP_035891454.1

50. Heme O synthase (HEMEOS), EC 2.5.1.-
   Farnesyl diphosphate + H2O + Protoheme → Heme O + Diphosphate  (cytosol)
   Genes: WP_035890140.1

51. GDP diphosphokinase (GDPDPK), EC 2.7.6.5
   ATP + GDP → AMP + H+ + Guanosine 3',5'-bis(diphosphate)  (cytosol)
   Genes: WP_035888945.1

52. Guanosine-3',5'-bis(diphosphate) 3'-diphosphatase (PPGPPDP), EC 3.1.7.2
   H2O + Guanosine 3',5'-bis(diphosphate) → GDP + Diphosphate  (cytosol)
   Genes: WP_035888945.1

53. Gamma-glutamylcysteine synthetase (GLUCYS), EC 6.3.2.2
   ATP + L-Cysteine + L-Glutamate → ADP + Gamma-L-Glutamyl-L-cysteine + H+ + Phosphate  (cytosol)

54. Glutathione synthetase (GTHS), EC 6.3.2.3
   ATP + Gamma-L-Glutamyl-L-cysteine + Glycine → ADP + Reduced glutathione + H+ + Phosphate  (cytosol)
   Genes: WP_035888515.1

55. Glutathione oxidoreductase (GTHOr), EC 1.8.1.7
   Oxidized glutathione + H+ + NADPH ⇌ 2 Reduced glutathione + NADP+  (cytosol)
   Genes: WP_035889471.1

56. GTP cyclohydrolase I (GTPCI), EC 3.5.4.16
   GTP + H2O → 2-Amino-4-hydroxy-6-(erythro-1,2,3-trihydroxypropyl)dihydropteridine triphosphate + Formate + H+  (cytosol)
   Genes: WP_035886738.1

57. Dihydroneopterin triphosphate pyrophosphatase (DNTPPA), EC 3.6.1.67
   2-Amino-4-hydroxy-6-(erythro-1,2,3-trihydroxypropyl)dihydropteridine triphosphate + H2O → Dihydroneopterin monophosphate + H+ + Diphosphate  (cytosol)
   Genes: WP_011215161.1 or WP_035886188.1 or WP_035886466.1 or WP_035889326.1 or WP_035889521.1

58. Dihydroneopterin monophosphate dephosphorylase (DNMPPA), EC 3.6.1.-
   Dihydroneopterin monophosphate + H2O → Dihydroneopterin + Phosphate  (cytosol)
   Genes: WP_011215161.1 or WP_035886466.1 or WP_035889326.1 or WP_035889521.1

59. Dihydroneopterin aldolase reversible (DHNPA2r), EC 4.1.2.25
   Dihydroneopterin ⇌ 6-hydroxymethyl dihydropterin + Glycolaldehyde  (cytosol)
   Genes: WP_035888992.1

60. 6-hydroxymethyl-dihydropterin pyrophosphokinase (HPPK2), EC 2.7.6.3
   6-hydroxymethyl dihydropterin + ATP → 6-hydroxymethyl-dihydropterin pyrophosphate + AMP + H+  (cytosol)
   Genes: WP_035887754.1

61. GTP cyclohydrolase II (25drapp) (GTPCII2), EC 3.5.4.25
   GTP + 3 H2O → 2,5-Diamino-6-(ribosylamino)-4-(3H)-pyrimidinone 5'-phosphate + Formate + 2 H+ + Diphosphate  (cytosol)
   Genes: WP_035887575.1

62. Diaminohydroxyphosphoribosylaminopryrimidine deaminase (25drapp) (DHPPDA2), EC 3.5.4.26
   2,5-Diamino-6-(ribosylamino)-4-(3H)-pyrimidinone 5'-phosphate + H+ + H2O → 5-Amino-6-(5'-phosphoribosylamino)uracil + Ammonium  (cytosol)
   Genes: WP_035888667.1

63. 5-amino-6-(5-phosphoribosylamino)uracil reductase (APRAUR), EC 1.1.1.193
   5-Amino-6-(5'-phosphoribosylamino)uracil + H+ + NADPH → 5-Amino-6-(5'-phosphoribitylamino)uracil + NADP+  (cytosol)
   Genes: WP_035888667.1

64. Pyrimidine phosphatase (PMDPHT), EC 3.1.3.-
   5-Amino-6-(5'-phosphoribitylamino)uracil + H2O → 4-(1-D-Ribitylamino)-5-aminouracil + Phosphate  (cytosol)

65. GTP diphosphokinase (GTPDPK), EC 2.7.6.5
   ATP + GTP → AMP + Guanosine 3'-diphosphate 5'-triphosphate + H+  (cytosol)

66. Guanosine 3'-diphosphate 5'-triphosphate 3'-diphosphatase (GDPTPDP), EC 3.1.7.2
   Guanosine 3'-diphosphate 5'-triphosphate + H2O → GTP + Diphosphate  (cytosol)
   Genes: WP_035888945.1

67. Hydroxymethylpyrimidine kinase (ATP) (HMPK1), EC 2.7.1.49
   4-Amino-5-hydroxymethyl-2-methylpyrimidine + ATP → 4-Amino-2-methyl-5-phosphomethylpyrimidine + ADP + H+  (cytosol)
   Genes: WP_035890632.1

68. Phosphomethylpyrimidine kinase (PMPK), EC 2.7.4.7
   4-Amino-2-methyl-5-phosphomethylpyrimidine + ATP → 2-Methyl-4-amino-5-hydroxymethylpyrimidine diphosphate + ADP  (cytosol)
   Genes: WP_035890632.1

69. Isopentenyl-diphosphate D-isomerase (IPDDI), EC 5.3.3.2
   Isopentenyl diphosphate ⇌ Dimethylallyl diphosphate  (cytosol)
   Genes: WP_035890811.1

70. Dimethylallyltranstransferase (DMATT), EC 2.5.1.1
   Dimethylallyl diphosphate + Isopentenyl diphosphate → Geranyl diphosphate + Diphosphate  (cytosol)
   Genes: WP_081964900.1

71. Geranyltranstransferase (GRTT), EC 2.5.1.10
   Geranyl diphosphate + Isopentenyl diphosphate → Farnesyl diphosphate + Diphosphate  (cytosol)
   Genes: WP_081964900.1

72. Octaprenyl pyrophosphate synthase (OCTDPS), EC 2.5.1.90
   Farnesyl diphosphate + 5 Isopentenyl diphosphate → All-trans-Octaprenyl diphosphate + 5 Diphosphate  (cytosol)
   Genes: WP_035890744.1

73. Hydroxybenzoate octaprenyltransferase (HBZOPT), EC 2.5.1.39
   4-Hydroxybenzoate + All-trans-Octaprenyl diphosphate → 3-Octaprenyl-4-hydroxybenzoate + Diphosphate  (cytosol)
   Genes: WP_035886315.1

74. Octaprenyl-hydroxybenzoate decarboxylase (OPHBDC), EC 4.1.1.98
   3-Octaprenyl-4-hydroxybenzoate + H+ → 2-Octaprenylphenol + CO2  (cytosol)
   Genes: WP_035887347.1 or WP_081964844.1 or (WP_035887347.1 and WP_081964844.1)

75. 2-Octaprenylphenol hydroxylase (OPHHX)
   2-Octaprenylphenol + 0.5 O2 → 2-Octaprenyl-6-hydroxyphenol  (cytosol)
   Genes: WP_035887406.1

76. Undecaprenyl diphosphate synthase (UDCPDPS), EC 2.5.1, 2.5.1.31, 2.5.1.
   Farnesyl diphosphate + 8 Isopentenyl diphosphate → 8 Diphosphate + Undecaprenyl diphosphate  (cytosol)
   Genes: WP_035889983.1

77. 3-methyl-2-oxobutanoate hydroxymethyltransferase (MOHMT), EC 2.1.2.11
   3-Methyl-2-oxobutanoate + H2O + 5,10-Methylenetetrahydrofolate → 2-Dehydropantoate + 5,6,7,8-Tetrahydrofolate  (cytosol)
   Genes: WP_035890749.1

78. 2-dehydropantoate 2-reductase (DPR), EC 1.1.1.169
   2-Dehydropantoate + H+ + NADPH → NADP+ + (R)-Pantoate  (cytosol)

79. NAD diphosphatase (NADDP), EC 3.6.1.9
   H2O + NAD+ → AMP + 2 H+ + NMN  (cytosol)
   Genes: WP_035887141.1

80. Nicotinamide-nucleotide adenylyltransferase (NMNAT), EC 2.7.7.18
   ATP + H+ + NMN → NAD+ + Diphosphate  (cytosol)
   Genes: WP_035888766.1

81. NAD nucleosidase (NADN), EC 3.5.1.-
   H2O + NAD+ → ADPribose + H+ + Nicotinamide  (cytosol)

82. Nicotinamidase (NNAM), EC 3.5.1.19
   H2O + Nicotinamide → Nicotinate + Ammonium  (cytosol)
   Genes: WP_035890282.1

83. Nicotinic acid mononucleotide pyrophosphorylase (NAMNPP), EC 6.3.4.21
   ATP + H2O + Nicotinate + 5-Phospho-alpha-D-ribose 1-diphosphate → ADP + Nicotinate D-ribonucleotide + Phosphate + Diphosphate  (cytosol)
   Genes: WP_035890281.1

84. NAD synthase (nh3) (NADS1), EC 6.3.1.5
   ATP + Deamino-NAD+ + Ammonium → AMP + H+ + NAD+ + Diphosphate  (cytosol)
   Genes: WP_035888881.1

85. Pyridoxine kinase (PYDXNK), EC 2.7.1.35
   ATP + Pyridoxine → ADP + H+ + Pyridoxine 5'-phosphate  (cytosol)

86. Biotin synthase (BTS5)
   [2Fe-2S] iron-sulfur cluster + S-Adenosyl-L-methionine + Dethiobiotin → [2Fe-1S] desulfurated iron-sulfur cluster + Biotin + 5'-Deoxyadenosine + H+ + L-Methionine  (cytosol)
   Genes: WP_035886157.1

87. ISC [2Fe-2S] regeneration (I2FE2SR)
   [2Fe-1S] desulfurated iron-sulfur cluster + IscS with bound sulfur + IscU scaffold protein → 4 H+ + IscS sulfur acceptor protein + IscU with bound [2Fe-2S] cluster  (cytosol)
   Genes: WP_035889411.1 and WP_081964849.1

88. ISC Cysteine desulfuration (ICYSDS)
   L-Cysteine + IscS sulfur acceptor protein → L-Alanine + IscS with bound sulfur  (cytosol)
   Genes: WP_081964849.1

89. ISC [2Fe-2S] Transfer (I2FE2ST)
   4 H+ + IscU with bound [2Fe-2S] cluster → [2Fe-2S] iron-sulfur cluster + IscU scaffold protein  (cytosol)
   Genes: WP_035887631.1 and WP_035889411.1

90. Coproporphyrinogen oxidase (O2 required) (CPPPGO), EC 1.3.3.3
   Coproporphyrinogen III + 2 H+ + O2 → 2 CO2 + 2 H2O + Protoporphyrinogen IX  (cytosol)
   Genes: WP_035890426.1

91. Protoporphyrinogen oxidase (aerobic) (PPPGO), EC 1.3.3.4
   1.5 O2 + Protoporphyrinogen IX → 3 H2O + Protoporphyrin  (cytosol)
   Genes: WP_035887758.1 or WP_035889756.1

92. Oxygen Independent coproporphyrinogen-III oxidase (CPPPGO2), EC 1.3.99.22
   2 S-Adenosyl-L-methionine + Coproporphyrinogen III → 2 CO2 + 2 5'-Deoxyadenosine + 2 L-Methionine + Protoporphyrinogen IX  (cytosol)
   Genes: WP_035889807.1

93. Glutamate-1-semialdehyde aminotransferase (G1SAT), EC 5.4.3.8
   L-Glutamate 1-semialdehyde ⇌ 5-Amino-4-oxopentanoate  (cytosol)
   Genes: WP_035887762.1

94. Porphobilinogen synthase (PPBNGS), EC 4.2.1.24
   2 5-Amino-4-oxopentanoate → H+ + 2 H2O + Porphobilinogen  (cytosol)
   Genes: WP_035888040.1

95. Hydroxymethylbilane synthase (HMBS), EC 4.3.1.8
   H2O + 4 Porphobilinogen → Hydroxymethylbilane + 4 Ammonium  (cytosol)
   Genes: WP_035891190.1

96. Uroporphyrinogen-III synthase (UPP3S), EC 4.2.1.75
   Hydroxymethylbilane → H2O + Uroporphyrinogen III  (cytosol)
   Genes: WP_035891184.1

97. Uroporphyrinogen decarboxylase (uroporphyrinogen III) (UPPDC1), EC 4.1.1.37
   4 H+ + Uroporphyrinogen III → 4 CO2 + Coproporphyrinogen III  (cytosol)
   Genes: WP_035888991.1

98. Glutamyl-tRNA reductase (GLUTRR), EC 1.2.1.70
   L-Glutamyl-tRNA(Glu) + H+ + NADPH → L-Glutamate 1-semialdehyde + NADP+ + TRNA (Glu)  (cytosol)
   Genes: WP_035889750.1

99. Glutamyl-tRNA synthetase (GLUTRS), EC 6.1.1.24
   ATP + L-Glutamate + TRNA (Glu) → AMP + L-Glutamyl-tRNA(Glu) + Diphosphate  (cytosol)
   Genes: WP_035890657.1

Genes: WP_035887718.1, WP_035889437.1, WP_035888863.1, WP_035887410.1, WP_035888667.1, WP_035887360.1, WP_035886157.1, WP_035890426.1, WP_035889807.1, WP_035887575.1, WP_035889893.1, WP_081964876.1, WP_035887847.1, WP_035888992.1, WP_035886662.1, WP_081964900.1, WP_011215161.1, WP_035886466.1, WP_035889326.1, WP_035889521.1, WP_035886188.1, WP_035886172.1, WP_035887350.1, WP_035891454.1, WP_035887118.1, WP_035887762.1, WP_035888945.1, WP_035889750.1, WP_035890657.1, WP_035889471.1, WP_035888515.1, WP_035886738.1, WP_035886315.1, WP_035890140.1, WP_035891190.1, WP_035890632.1, WP_035887754.1, WP_035889411.1, WP_081964849.1, WP_035887631.1, WP_035890811.1, WP_035890749.1, WP_035887141.1, WP_035888881.1, WP_035890281.1, WP_035888766.1, WP_035890282.1, WP_035890367.1, WP_035890744.1, WP_035886340.1, WP_035887347.1, WP_081964844.1, WP_035887406.1, WP_035890750.1, WP_035889306.1, WP_035891221.1, WP_035887124.1, WP_035889891.1, WP_035887092.1, WP_035887080.1, WP_052117604.1, WP_035888040.1, WP_035889068.1, WP_035887758.1, WP_035889756.1, WP_035891477.1, WP_035890386.1, WP_035891083.1, WP_035887833.1, WP_035888869.1, WP_035887836.1, WP_035889983.1, WP_035891184.1, WP_035888991.1